# Arginine and proline metabolism - Actinokineospora sp. UTMC 2448
KEGG pathway actu00330
Organism: Actinokineospora sp. UTMC 2448 (Prokaryotes > Bacteria > Actinomycetota > Actinokineospora)
Genes are placed on KEGG's reference pathway by orthology. The organism may not use every step.
Class: Metabolism > Amino acid metabolism

[Proline metabolism (module M00972, complete in this genome)]
Step 1: L-Ornithine <=> L-Glutamate 5-semialdehyde. L-Ornithine + 2-Oxoglutarate <=> L-Glutamate 5-semialdehyde + L-Glutamate (R00667, EC 2.6.1.13). Catalysed by ornithine--oxo-acid transaminase: rocD (Actkin_01792).
Step 2: L-Glutamate 5-semialdehyde <=> (S)-1-Pyrroline-5-carboxylate. L-Glutamate 5-semialdehyde <=> (S)-1-Pyrroline-5-carboxylate + H2O (R03314). Non-enzymatic.
Step 3: (S)-1-Pyrroline-5-carboxylate <=> L-Proline. L-Proline + NAD+ <=> (S)-1-Pyrroline-5-carboxylate + NADH + H+ (R01248, EC 1.5.1.2). Catalysed by pyrroline-5-carboxylate reductase: proC (Actkin_06084). Alternatively: L-Proline + NADP+ <=> (S)-1-Pyrroline-5-carboxylate + NADPH + H+ (R01251, EC 1.5.1.2). Catalysed by pyrroline-5-carboxylate reductase: proC.
Step 4: L-Proline => (S)-1-Pyrroline-5-carboxylate. L-Proline + Quinone <=> (S)-1-Pyrroline-5-carboxylate + Hydroquinone (R01253, EC 1.5.5.2). Catalysed by proline dehydrogenase: fadM (Actkin_06086).

[Proline biosynthesis, glutamate => proline (module M00015, complete in this genome)]
Step 1: L-Glutamate => L-Glutamyl 5-phosphate. ATP + L-Glutamate <=> ADP + L-Glutamyl 5-phosphate (R00239, EC 2.7.2.11). Catalysed by glutamate 5-kinase: proB (Actkin_01385).
Step 2: L-Glutamyl 5-phosphate => L-Glutamate 5-semialdehyde. L-Glutamate 5-semialdehyde + Orthophosphate + NADP+ <=> L-Glutamyl 5-phosphate + NADPH + H+ (R03313, EC 1.2.1.41). Catalysed by glutamate-5-semialdehyde dehydrogenase: proA (Actkin_01128).
Step 3: L-Glutamate 5-semialdehyde <=> (S)-1-Pyrroline-5-carboxylate. L-Glutamate 5-semialdehyde <=> (S)-1-Pyrroline-5-carboxylate + H2O (R03314). Non-enzymatic.
Step 4: (S)-1-Pyrroline-5-carboxylate <=> L-Proline. Reaction R01251 (proC), as in step 3 of module M00972.

[Polyamine biosynthesis, arginine => ornithine => putrescine (module M00134, complete in this genome)]
Step 1: L-Arginine => L-Ornithine. L-Arginine + 2 H2O <=> L-Ornithine + CO2 + 2 Ammonia (R13308, EC 3.5.3.27). Catalysed by arginine dihydrolase: Actkin_01202, Actkin_05999.
Step 2: L-Ornithine => Putrescine. L-Ornithine <=> Putrescine + CO2 (R00670, EC 4.1.1.17). Catalysed by ornithine decarboxylase: ldc (Actkin_04541).

[Polyamine biosynthesis, arginine => agmatine => putrescine => spermidine (module M00133, partly present)]
Step 1: L-Arginine => Agmatine. Reaction R00566. No gene is listed for this step.
Step 2: Agmatine => Putrescine. Reaction R01157. No gene is listed for this step.
Step 3: New starting compound: S-Adenosyl-L-methionine => S-Adenosylmethioninamine. S-Adenosyl-L-methionine + H+ <=> S-Adenosylmethioninamine + CO2 (R00178, EC 4.1.1.50). Catalysed by S-adenosylmethionine decarboxylase: speH (Actkin_04542).
Step 4: S-Adenosylmethioninamine + Putrescine => Spermidine. S-Adenosylmethioninamine + Putrescine <=> 5'-Methylthioadenosine + Spermidine (R01920, EC 2.5.1.16). Catalysed by spermidine synthase: speE_1 (Actkin_00408), speE_2 (Actkin_04543).

[Further reactions]
- N4-Acetylaminobutanal => 4-Acetamidobutanoate. N4-Acetylaminobutanal + NAD+ + H2O <=> 4-Acetamidobutanoate + NADH + H+ (R05050, EC 1.2.1.3). Catalysed by aldehyde dehydrogenase (NAD+): ald_1 (Actkin_01322), betB_1 (Actkin_03782), aldA_2 (Actkin_05688).
- L-Glutamate 5-semialdehyde => L-Glutamate. L-Glutamate 5-semialdehyde + NADP+ + H2O <=> L-Glutamate + NADPH + H+ (R13148, EC 1.2.1.88). Catalysed by 1-pyrroline-5-carboxylate dehydrogenase: rocA1 (Actkin_05491).
- N(omega)-Hydroxyarginine => Nitric oxide. 2 N(omega)-Hydroxyarginine + Reduced flavodoxin + 2 Oxygen <=> 2 L-Citrulline + 2 Nitric oxide + Oxidized flavodoxin + 2 H2O (R11713, EC 1.14.14.47). Catalysed by nitric-oxide synthase, bacterial: nos (Actkin_06423).
- 4-Guanidinobutanamide => 4-Guanidinobutanoate. 4-Guanidinobutanamide + H2O <=> 4-Guanidinobutanoate + Ammonia (R03180, EC 3.5.1.4). Catalysed by amidase: gatA_1 (Actkin_00959), nylA (Actkin_01596), gatA_2 (Actkin_02887), gatA_4 (Actkin_05996).
- L-Arginine => N(omega)-Hydroxyarginine. 2 L-Arginine + 2 Reduced flavodoxin + 2 Oxygen <=> 2 N(omega)-Hydroxyarginine + 2 Oxidized flavodoxin + 2 H2O (R11712, EC 1.14.14.47). Catalysed by nitric-oxide synthase, bacterial: nos.
- 4-Aminobutyraldehyde => 4-Aminobutanoate. 4-Aminobutyraldehyde + NADP+ + H2O <=> 4-Aminobutanoate + NADPH + H+ (R01986, EC 1.2.1.3). Catalysed by aldehyde dehydrogenase (NAD+): ald_1, betB_1, aldA_2.
- 4-Aminobutyraldehyde => 4-Aminobutanoate. 4-Aminobutyraldehyde + NAD+ + H2O <=> 4-Aminobutanoate + NADH + H+ (R02549, EC 1.2.1.3). Catalysed by aldehyde dehydrogenase (NAD+): ald_1, betB_1, aldA_2.
- Putrescine => N-Acetylputrescine. Acetyl-CoA + Putrescine <=> CoA + N-Acetylputrescine (R01154, EC 2.3.1.57). Catalysed by diamine N-acetyltransferase: bltD (Actkin_05658).
- Putrescine => 4-Aminobutyraldehyde. Putrescine + 2-Oxoglutarate <=> 4-Aminobutyraldehyde + L-Glutamate (R01155, EC 2.6.1.82). Catalysed by putrescine aminotransferase: patA_2 (Actkin_05775).
- Creatinine <=> Creatine. Creatinine + H2O <=> Creatine (R01884, EC 3.5.2.10). Catalysed by creatinine amidohydrolase: crnA_1 (Actkin_02085).
- Creatinine => N-Methylhydantoin. Creatinine + H2O <=> N-Methylhydantoin + Ammonia (R02922, EC 3.5.4.21). Catalysed by cytosine/creatinine deaminase: tadA_2 (Actkin_05089).
- L-Glutamate 5-semialdehyde => L-Glutamate. L-Glutamate 5-semialdehyde + NAD+ + H2O <=> L-Glutamate + NADH + H+ (R00245, EC 1.2.1.88). Catalysed by 1-pyrroline-5-carboxylate dehydrogenase: rocA1.
- (S)-1-Pyrroline-5-carboxylate => L-Glutamate. (S)-1-Pyrroline-5-carboxylate + NAD+ + 2 H2O <=> L-Glutamate + NADH + H+ (R00707, EC 1.2.1.88). Catalysed by 1-pyrroline-5-carboxylate dehydrogenase: rocA1.
- L-1-Pyrroline-3-hydroxy-5-carboxylate => Hydroxyproline. Hydroxyproline + NAD+ <=> L-1-Pyrroline-3-hydroxy-5-carboxylate + NADH + H+ (R03291, EC 1.5.1.2). Catalysed by pyrroline-5-carboxylate reductase: proC.
- L-1-Pyrroline-3-hydroxy-5-carboxylate => Hydroxyproline. Hydroxyproline + NADP+ <=> L-1-Pyrroline-3-hydroxy-5-carboxylate + NADPH + H+ (R03293, EC 1.5.1.2). Catalysed by pyrroline-5-carboxylate reductase: proC.
- L-4-Hydroxyglutamate semialdehyde => L-erythro-4-Hydroxyglutamate. L-erythro-4-Hydroxyglutamate + NADH + H+ <=> L-4-Hydroxyglutamate semialdehyde + NAD+ + H2O (R05051, EC 1.2.1.88). Catalysed by 1-pyrroline-5-carboxylate dehydrogenase: rocA1.
- L-1-Pyrroline-3-hydroxy-5-carboxylate => L-erythro-4-Hydroxyglutamate. L-1-Pyrroline-3-hydroxy-5-carboxylate + NAD+ + 2 H2O <=> L-erythro-4-Hydroxyglutamate + NADH + H+ (R04444, EC 1.2.1.88). Catalysed by 1-pyrroline-5-carboxylate dehydrogenase: rocA1.
- L-1-Pyrroline-3-hydroxy-5-carboxylate => L-erythro-4-Hydroxyglutamate. L-1-Pyrroline-3-hydroxy-5-carboxylate + NADP+ + 2 H2O <=> L-erythro-4-Hydroxyglutamate + NADPH + H+ (R04445, EC 1.2.1.88). Catalysed by 1-pyrroline-5-carboxylate dehydrogenase: rocA1.
- L-Proline <=> D-Proline (R01255, EC 5.1.1.4). Catalysed by proline racemase: Actkin_02381.
- Peptide => L-Proline. Peptide + H2O <=> L-Proline + Peptide (R00135, EC 3.4.11.5). Catalysed by proline iminopeptidase: pip_1 (Actkin_00948), pip_2 (Actkin_01421), pip_3 (Actkin_01422).

[Modules complete in this genome]
- Polyamine biosynthesis, arginine => ornithine => putrescine (M00134)
- Proline biosynthesis, glutamate => proline (M00015)
- Proline degradation, proline => glutamate (M00970)
- Proline metabolism (M00972)
